A KEGG organism pathway
Organism: Spirosoma foliorum (Prokaryotes > Bacteria > Bacteroidota > Spirosoma)
Derived from the reference map by orthology, which does not show that the pathway is active here.

[Reaction sequence 1]
(1) Palmitoyl-CoA => trans-Hexadec-2-enoyl-CoA. Palmitoyl-CoA + FAD <=> trans-Hexadec-2-enoyl-CoA + FADH2 (R01279, EC 1.3.8.7). Catalysed by acyl-CoA dehydrogenase: H3H32_16935.
(2) trans-Hexadec-2-enoyl-CoA <=> (S)-3-Hydroxyhexadecanoyl-CoA. (S)-3-Hydroxyhexadecanoyl-CoA <=> trans-Hexadec-2-enoyl-CoA + H2O (R04738, EC 4.2.1.17). Catalysed by 3-hydroxyacyl-CoA dehydrogenase / enoyl-CoA hydratase / 3-hydroxybutyryl-CoA epimerase: H3H32_28025.
(3) (S)-3-Hydroxyhexadecanoyl-CoA <=> 3-Oxopalmitoyl-CoA. (S)-3-Hydroxyhexadecanoyl-CoA + NAD+ <=> 3-Oxopalmitoyl-CoA + NADH + H+ (R04737, EC 1.1.1.35). Catalysed by 3-hydroxyacyl-CoA dehydrogenase / enoyl-CoA hydratase / 3-hydroxybutyryl-CoA epimerase: H3H32_28025; 3-hydroxyacyl-CoA dehydrogenase: H3H32_36770.
(4) 3-Oxopalmitoyl-CoA <=> Tetradecanoyl-CoA + Acetyl-CoA. Tetradecanoyl-CoA + Acetyl-CoA <=> CoA + 3-Oxopalmitoyl-CoA (R03991, EC 2.3.1.16). Catalysed by acetyl-CoA acyltransferase: H3H32_29365.
(5) Tetradecanoyl-CoA => trans-Tetradec-2-enoyl-CoA. Tetradecanoyl-CoA + FAD <=> trans-Tetradec-2-enoyl-CoA + FADH2 (R03990, EC 1.3.8.7). Catalysed by acyl-CoA dehydrogenase: H3H32_16935.
(6) trans-Tetradec-2-enoyl-CoA <=> (S)-3-Hydroxytetradecanoyl-CoA. (S)-3-Hydroxytetradecanoyl-CoA <=> trans-Tetradec-2-enoyl-CoA + H2O (R04740, EC 4.2.1.17). Catalysed by 3-hydroxyacyl-CoA dehydrogenase / enoyl-CoA hydratase / 3-hydroxybutyryl-CoA epimerase: H3H32_28025.
(7) (S)-3-Hydroxytetradecanoyl-CoA <=> 3-Oxotetradecanoyl-CoA. (S)-3-Hydroxytetradecanoyl-CoA + NAD+ <=> 3-Oxotetradecanoyl-CoA + NADH (R04739, EC 1.1.1.35). Catalysed by 3-hydroxyacyl-CoA dehydrogenase / enoyl-CoA hydratase / 3-hydroxybutyryl-CoA epimerase: H3H32_28025; 3-hydroxyacyl-CoA dehydrogenase: H3H32_36770.
(8) 3-Oxotetradecanoyl-CoA <=> Lauroyl-CoA + Acetyl-CoA. Lauroyl-CoA + Acetyl-CoA <=> CoA + 3-Oxotetradecanoyl-CoA (R03858, EC 2.3.1.16). Catalysed by acetyl-CoA acyltransferase: H3H32_29365.
(9) Lauroyl-CoA => 2-trans-Dodecenoyl-CoA. Lauroyl-CoA + FAD <=> 2-trans-Dodecenoyl-CoA + FADH2 (R03857, EC 1.3.8.7). Catalysed by acyl-CoA dehydrogenase: H3H32_16935.
(10) 2-trans-Dodecenoyl-CoA <=> (S)-3-Hydroxydodecanoyl-CoA. (S)-3-Hydroxydodecanoyl-CoA <=> 2-trans-Dodecenoyl-CoA + H2O (R04170, EC 4.2.1.17). Catalysed by 3-hydroxyacyl-CoA dehydrogenase / enoyl-CoA hydratase / 3-hydroxybutyryl-CoA epimerase: H3H32_28025.
(11) (S)-3-Hydroxydodecanoyl-CoA <=> 3-Oxododecanoyl-CoA. (S)-3-Hydroxydodecanoyl-CoA + NAD+ <=> 3-Oxododecanoyl-CoA + NADH + H+ (R04741, EC 1.1.1.35). Catalysed by 3-hydroxyacyl-CoA dehydrogenase / enoyl-CoA hydratase / 3-hydroxybutyryl-CoA epimerase: H3H32_28025; 3-hydroxyacyl-CoA dehydrogenase: H3H32_36770.
(12) 3-Oxododecanoyl-CoA <=> Decanoyl-CoA + Acetyl-CoA. Decanoyl-CoA + Acetyl-CoA <=> CoA + 3-Oxododecanoyl-CoA (R04742, EC 2.3.1.16). Catalysed by acetyl-CoA acyltransferase: H3H32_29365.
(13) Decanoyl-CoA => trans-Dec-2-enoyl-CoA. Decanoyl-CoA + FAD <=> trans-Dec-2-enoyl-CoA + FADH2 (R04754, EC 1.3.8.7). Catalysed by acyl-CoA dehydrogenase: H3H32_16935.
(14) trans-Dec-2-enoyl-CoA <=> (S)-Hydroxydecanoyl-CoA. (S)-Hydroxydecanoyl-CoA <=> trans-Dec-2-enoyl-CoA + H2O (R04744, EC 4.2.1.17). Catalysed by 3-hydroxyacyl-CoA dehydrogenase / enoyl-CoA hydratase / 3-hydroxybutyryl-CoA epimerase: H3H32_28025.
(15) (S)-Hydroxydecanoyl-CoA <=> 3-Oxodecanoyl-CoA. (S)-Hydroxydecanoyl-CoA + NAD+ <=> 3-Oxodecanoyl-CoA + NADH + H+ (R04743, EC 1.1.1.35). Catalysed by 3-hydroxyacyl-CoA dehydrogenase: H3H32_36770.
(16) 3-Oxodecanoyl-CoA <=> Octanoyl-CoA + Acetyl-CoA. Octanoyl-CoA + Acetyl-CoA <=> CoA + 3-Oxodecanoyl-CoA (R03778, EC 2.3.1.16). Catalysed by acetyl-CoA acyltransferase: H3H32_29365.
(17) Octanoyl-CoA => trans-Oct-2-enoyl-CoA. Octanoyl-CoA + FAD <=> trans-Oct-2-enoyl-CoA + FADH2 (R03777, EC 1.3.8.7). Catalysed by acyl-CoA dehydrogenase: H3H32_16935.
(18) trans-Oct-2-enoyl-CoA <=> (S)-3-Hydroxyoctanoyl-CoA. (S)-3-Hydroxyoctanoyl-CoA <=> trans-Oct-2-enoyl-CoA + H2O (R04746, EC 4.2.1.17). Catalysed by 3-hydroxyacyl-CoA dehydrogenase / enoyl-CoA hydratase / 3-hydroxybutyryl-CoA epimerase: H3H32_28025.
(19) (S)-3-Hydroxyoctanoyl-CoA <=> 3-Oxooctanoyl-CoA. (S)-3-Hydroxyoctanoyl-CoA + NAD+ <=> 3-Oxooctanoyl-CoA + NADH + H+ (R04745, EC 1.1.1.35). Catalysed by 3-hydroxyacyl-CoA dehydrogenase / enoyl-CoA hydratase / 3-hydroxybutyryl-CoA epimerase: H3H32_28025; 3-hydroxyacyl-CoA dehydrogenase: H3H32_36770.
(20) 3-Oxooctanoyl-CoA <=> Hexanoyl-CoA + Acetyl-CoA. Hexanoyl-CoA + Acetyl-CoA <=> CoA + 3-Oxooctanoyl-CoA (R04747, EC 2.3.1.16). Catalysed by acetyl-CoA acyltransferase: H3H32_29365.
(21) Hexanoyl-CoA => trans-Hex-2-enoyl-CoA. Hexanoyl-CoA + FAD <=> trans-Hex-2-enoyl-CoA + FADH2 (R04751, EC 1.3.8.1, 1.3.8.7). Catalysed by butyryl-CoA dehydrogenase: H3H32_23510; acyl-CoA dehydrogenase: H3H32_16935.
(22) trans-Hex-2-enoyl-CoA <=> (S)-Hydroxyhexanoyl-CoA. (S)-Hydroxyhexanoyl-CoA <=> trans-Hex-2-enoyl-CoA + H2O (R04749, EC 4.2.1.17). Catalysed by 3-hydroxyacyl-CoA dehydrogenase / enoyl-CoA hydratase / 3-hydroxybutyryl-CoA epimerase: H3H32_28025.
(23) (S)-Hydroxyhexanoyl-CoA <=> 3-Oxohexanoyl-CoA. (S)-Hydroxyhexanoyl-CoA + NAD+ <=> 3-Oxohexanoyl-CoA + NADH + H+ (R04748, EC 1.1.1.35). Catalysed by 3-hydroxyacyl-CoA dehydrogenase / enoyl-CoA hydratase / 3-hydroxybutyryl-CoA epimerase: H3H32_28025; 3-hydroxyacyl-CoA dehydrogenase: H3H32_36770.
(24) 3-Oxohexanoyl-CoA <=> Butanoyl-CoA + Acetyl-CoA. Acetyl-CoA + Butanoyl-CoA <=> CoA + 3-Oxohexanoyl-CoA (R01177, EC 2.3.1.16, 2.3.1.9). Catalysed by acetyl-CoA C-acetyltransferase: H3H32_15705, H3H32_28020; acetyl-CoA acyltransferase: H3H32_29365.
(25) Butanoyl-CoA => Crotonoyl-CoA. Butanoyl-CoA + FAD <=> FADH2 + Crotonoyl-CoA (R01175, EC 1.3.8.1, 1.3.8.7). Catalysed by butyryl-CoA dehydrogenase: H3H32_23510; acyl-CoA dehydrogenase: H3H32_16935.
(26) Crotonoyl-CoA <=> (S)-3-Hydroxybutanoyl-CoA. (S)-3-Hydroxybutanoyl-CoA <=> Crotonoyl-CoA + H2O (R03026, EC 4.2.1.17). Catalysed by 3-hydroxyacyl-CoA dehydrogenase / enoyl-CoA hydratase / 3-hydroxybutyryl-CoA epimerase: H3H32_28025.
(27) (S)-3-Hydroxybutanoyl-CoA <=> Acetoacetyl-CoA. (S)-3-Hydroxybutanoyl-CoA + NAD+ <=> Acetoacetyl-CoA + NADH + H+ (R01975, EC 1.1.1.35). Catalysed by 3-hydroxyacyl-CoA dehydrogenase / enoyl-CoA hydratase / 3-hydroxybutyryl-CoA epimerase: H3H32_28025; 3-hydroxyacyl-CoA dehydrogenase: H3H32_36770.
(28) Acetoacetyl-CoA <=> Acetyl-CoA. 2 Acetyl-CoA <=> CoA + Acetoacetyl-CoA (R00238, EC 2.3.1.16, 2.3.1.9). Catalysed by acetyl-CoA C-acetyltransferase: H3H32_15705, H3H32_28020; acetyl-CoA acyltransferase: H3H32_29365.

[Further reactions]
- Hexadecanoic acid <=> Palmitoyl-CoA. ATP + Hexadecanoic acid + CoA <=> AMP + Palmitoyl-CoA + Diphosphate (R01280, EC 6.2.1.3). Catalysed by long-chain-fatty-acid---CoA ligase: H3H32_26100, H3H32_32795.
- (S)-3-Hydroxybutanoyl-CoA <=> (R)-3-Hydroxybutanoyl-CoA (R03276, EC 5.1.2.3). Catalysed by 3-hydroxyacyl-CoA dehydrogenase / enoyl-CoA hydratase / 3-hydroxybutyryl-CoA epimerase: H3H32_28025.
- Glutaryl-CoA => Crotonoyl-CoA. Glutaryl-CoA + FAD <=> FADH2 + Crotonoyl-CoA + CO2 (R02487, EC 1.3.8.6). Catalysed by glutaryl-CoA dehydrogenase: H3H32_17660.
- Primary alcohol <=> Aldehyde. Primary alcohol + NAD+ <=> Aldehyde + NADH + H+ (R00623, EC 1.1.1.1). Catalysed by alcohol dehydrogenase: H3H32_10360; alcohol dehydrogenase, propanol-preferring: adhP (H3H32_24055).
- Aldehyde <=> Fatty acid. Aldehyde + NAD+ + H2O <=> Fatty acid + NADH + H+ (R00631, EC 1.2.1.3). Catalysed by aldehyde dehydrogenase (NAD+): H3H32_09595.

This pathway is Fatty acid degradation - Spirosoma foliorum.
KEGG pathway sfol00071
Class: Metabolism > Lipid metabolism

[Modules complete in this genome]
- beta-Oxidation, acyl-CoA synthesis (M00086)
- beta-Oxidation (M00087)
